A KEGG organism pathway
Organism: Pseudoalteromonas marina (Prokaryotes > Bacteria > other Gammaproteobacteria > Pseudoalteromonas)
Genes are placed on KEGG's reference pathway by orthology. The organism may not use every step.

[Reactions]
O-1-Alk-1-enyl-2-acyl-sn-glycero-3-phosphoethanolamine => 1-(1-Alkenyl)-sn-glycero-3-phosphoethanolamine. O-1-Alk-1-enyl-2-acyl-sn-glycero-3-phosphoethanolamine + H2O <=> 1-(1-Alkenyl)-sn-glycero-3-phosphoethanolamine + Carboxylate (R07379, EC 3.1.1.4). Catalysed by phospholipase A1/A2: CPA52_01040.
1-Radyl-2-acyl-sn-glycero-3-phosphocholine => 1-Organyl-2-lyso-sn-glycero-3-phosphocholine. 1-Radyl-2-acyl-sn-glycero-3-phosphocholine + H2O <=> 1-Organyl-2-lyso-sn-glycero-3-phosphocholine + Carboxylate (R07387, EC 3.1.1.4). Catalysed by phospholipase A1/A2: CPA52_01040.

The pathway described above: Ether lipid metabolism - Pseudoalteromonas marina
KEGG pathway pmaa00565
Class: Metabolism > Lipid metabolism
